MapMan bin: RNA processing > RNA surveillance > mRNA deadenylation-dependent decay
Species: Eragrostis curvula
Database: MapMan bin assignment (PLAZA 5.0)
Identifier: 16.4.2
Parent bin: RNA processing > RNA surveillance
Child terms with annotated genes: RNA processing > RNA surveillance > mRNA deadenylation-dependent decay > mRNA deadenylation (11); RNA processing > RNA surveillance > mRNA deadenylation-dependent decay > mRNA decapping complex (10); RNA processing > RNA surveillance > mRNA deadenylation-dependent decay > exoribonuclease (XRN4) (1); RNA processing > RNA surveillance > mRNA deadenylation-dependent decay > XRN4-exoribonuclease cofactor (LARP1) (1); RNA processing > RNA surveillance > mRNA deadenylation-dependent decay > mRNA decay factor (PAT1) (5); RNA processing > RNA surveillance > mRNA deadenylation-dependent decay > mRNA helicase (DHH1/DDX6) (4); RNA processing > RNA surveillance > mRNA deadenylation-dependent decay > exoribonuclease (SOV) (1)

RNA processing > RNA surveillance > mRNA deadenylation-dependent decay > mRNA deadenylation (11):
EJB05_05367, EJB05_22693, EJB05_20426, EJB05_37556, EJB05_22690, EJB05_23434, EJB05_32546, EJB05_07902, EJB05_44754, EJB05_36133, EJB05_44755

RNA processing > RNA surveillance > mRNA deadenylation-dependent decay > mRNA decapping complex (10):
EJB05_02320, EJB05_45147, EJB05_55587, EJB05_13252, EJB05_03427, EJB05_56610, EJB05_19298, EJB05_19816, EJB05_29421, EJB05_31922

RNA processing > RNA surveillance > mRNA deadenylation-dependent decay > exoribonuclease (XRN4) (1):
EJB05_04064

RNA processing > RNA surveillance > mRNA deadenylation-dependent decay > XRN4-exoribonuclease cofactor (LARP1) (1):
EJB05_32275

RNA processing > RNA surveillance > mRNA deadenylation-dependent decay > mRNA decay factor (PAT1) (5):
EJB05_16849 EJB05_36850 EJB05_51348 EJB05_51759 EJB05_54432

RNA processing > RNA surveillance > mRNA deadenylation-dependent decay > mRNA helicase (DHH1/DDX6) (4):
EJB05_20588 EJB05_20587 EJB05_23804 EJB05_38568

RNA processing > RNA surveillance > mRNA deadenylation-dependent decay > exoribonuclease (SOV) (1):
EJB05_20100
